Organism: Leptospira interrogans serovar Lai 56601, genome GCF_000092565.1 (Spirochaetota); 2 of 11 orthologous groups of one pathway present.

- SsnA, Cytosine deaminase (COG0402; EC 3.5.4.1): LA_RS01335 (WP_000455556.1, 416 aa)
  cytosine + H2O + H(+) = uracil + NH4(+)
- NrdA, Ribonucleotide reductase alpha subunit (COG0209; EC 1.17.4.1): LA_RS09825 (WP_000783498.1, 1201 aa)
  a 2'-deoxyribonucleoside 5'-diphosphate + [thioredoxin]-disulfide + H2O = a ribonucleoside 5'-diphosphate + [thioredoxin]-dithiol
Not found in this genome: Cdd (COG0295), Upp (COG0035), PyrR (COG2065), Udk (COG0572), DeoA (COG0213), NrdB (COG0208), Tdk (COG1435), Udp (COG2820), URH1 (COG1957)

Pathway or system: Pyrimidine salvage.
